Tyrosine catabolism

Organism: Gallus gallus
Source: Reactome R-GGA-8963684; GO: L-tyrosine catabolic process (GO:0006572)

Inferred computationally, by protein orthology, from the curated human pathway; names of forms and residue numbers follow that pathway's proteins.

Parent pathway: Phenylalanine and tyrosine metabolism

Evidence (PubMed): 16773741

Steps in order:

Step 1. HPD dioxygenates HPP
Equation: HPP + O2 => CO2 + HGTA
Takes place in: cytosol
Enzyme or catalyst: HPD:AscH-:Fe2+ dimer, 4-hydroxyphenylpyruvate dioxygenase activity (EC 1.13.11.27)
Inhibitors (-): nitisinone:HPD dimer
Where:
  HPP = 3-(4-hydroxyphenyl)pyruvate
  HGTA = homogentisate
  HPD:AscH-:Fe2+ dimer = complex of 2 HPD:AscH-:Fe2+
  HPD:AscH-:Fe2+ = complex of Fe2+, HPD, AscH-
  AscH- = L-ascorbate
  nitisinone:HPD dimer = complex of nitisinone, HPD:AscH-:Fe2+ dimer
  nitisinone = nitisinone [Guide to Pharmacology:6834]
Evidence (PubMed): 10942115, 32750420, 16602095, 16706549, 34047349, 9728330, 5487549, 37794595
Followed by: step 2

Step 2. HGD dioxygenates homogentisate
Equation: HGTA + O2 => H+ + 4MAA
Takes place in: cytosol
Enzyme or catalyst: HGD hexamer, homogentisate 1,2-dioxygenase activity (EC 1.13.11.5)
Where:
  4MAA = 4-maleylacetoacetate
  HGD hexamer = complex of 6 Fe2+, 6 HGD
Evidence (PubMed): 15479158, 10876237, 8782815, 32158253
Followed by: step 3

Step 3. GSTZ1 isomerizes 4-MAA
Equation: 4MAA => 4FAA
Takes place in: cytosol
Enzyme or catalyst: GSTZ1 dimer, maleylacetoacetate isomerase activity (EC 5.2.1.2)
Where:
  4FAA = 4-fumarylacetoacetate(2-)
  GSTZ1 dimer = complex of 2 GSTZ1, 2 GSH
  GSH = glutathionate(1-)
Evidence (PubMed): 11327815, 12852784, 24637752
Followed by: step 4

Step 4. FAH cleaves 4FAA
Equation: 4FAA + H2O => ACA + H+ + FUMA
Takes place in: cytosol
Enzyme or catalyst: FAH dimer, fumarylacetoacetase activity (EC 3.7.1.2)
Where:
  ACA = acetoacetate
  FUMA = fumarate(2-)
  FAH dimer = complex of 2 FAH, 2 Mg2+, 2 Ca2+
Evidence (PubMed): 5027618, 16602095, 11127930, 8364576

Members (4): FAH, GSTZ1, HGD, HPD